Polyketide sugar unit biosynthesis - Agromyces larvae
KEGG pathway alav00523
Organism: Agromyces larvae (Prokaryotes > Bacteria > Actinomycetota > Agromyces)
The steps and any description are KEGG's general ones. This genome's genes are matched to them by orthology.
Class: Metabolism > Metabolism of terpenoids and polyketides

[dTDP-L-Rha biosynthesis, Glc-1P => dTDP-L-Rha (module M00793, complete in this genome)]
(1) D-Glucose 1-phosphate => dTDP-glucose. dTTP + D-Glucose 1-phosphate <=> Diphosphate + dTDP-glucose (R02328, EC 2.7.7.24). Catalysed by glucose-1-phosphate thymidylyltransferase: rfbA (MTO99_01430).
(2) dTDP-glucose => dTDP-4-oxo-6-deoxy-D-glucose. dTDP-glucose <=> dTDP-4-oxo-6-deoxy-D-glucose + H2O (R06513, EC 4.2.1.46). Catalysed by dTDP-glucose 4,6-dehydratase: rfbB (MTO99_01420).
(3) dTDP-4-oxo-6-deoxy-D-glucose <=> dTDP-4-dehydro-beta-L-rhamnose (R06514, EC 5.1.3.13). Catalysed by dTDP-4-dehydrorhamnose 3,5-epimerase: MTO99_01425.
(4) dTDP-4-dehydro-beta-L-rhamnose => dTDP-L-rhamnose. dTDP-L-rhamnose + NADP+ <=> dTDP-4-dehydro-beta-L-rhamnose + NADPH + H+ (R02777, EC 1.1.1.133). Catalysed by dTDP-4-dehydrorhamnose reductase: rfbD (MTO99_01415).

[Modules complete in this genome]
* dTDP-L-Rha biosynthesis, Glc-1P => dTDP-L-Rha (M00793)
